Murein Recycling in Rhizobium undicola ORS 992 ATCC 700741
Subsystem of EMBL GEMs Rhizobium undicola ORS 992 ATCC 700741, a genome-scale metabolic model of Rhizobium undicola ORS 992 ATCC 700741. It holds 26 reactions and 21 genes.
The model file names no subsystems; reactions are grouped by the subsystem or pathway that their identifiers have in BiGG, VMH, KEGG or MetaCyc, so a group may be only a fragment of its pathway.

1. Murein D,D-endopeptidase (murein5px4p) (periplasm)
   H2O + Two disacharide linked murein units, pentapeptide crosslinked tetrapeptide (A2pm->D-ala) (middle of chain) -> Two linked disacharide pentapeptide and tetrapeptide murein units (uncrosslinked, middle of chain)  (periplasm)
   Genes: WP_027488712.1

2. Murein D,D-endopeptidase (murein4px4px4p) (periplasm)
   H2O + Three disacharide linked murein units (tetrapeptide crosslinked tetrapeptide (A2pm->D-ala) & tetrapeptide corsslinked tetrapeptide (A2pm->D-ala)) (middle of chain) -> Three disacharide linked murein units (tetrapeptide crosslinked tetrapeptide (A2pm->D-ala), one uncrosslinked tetrapaptide) (middle of chain)  (periplasm)
   Genes: WP_027488712.1

3. Murein lytic transglycosylase (murein4px4p4p) (periplasm)
   Three disacharide linked murein units (tetrapeptide crosslinked tetrapeptide (A2pm->D-ala), one uncrosslinked tetrapaptide) (middle of chain) -> N-Acetyl-D-glucosamine(anhydrous)N-Acetylmuramyl-tetrapeptide + Two disacharide linked murein units, tetrapeptide corsslinked tetrapeptide (A2pm->D-ala) (middle of chain)  (periplasm)
   Genes: WP_027486021.1 or WP_027487956.1 or WP_027488033.1 or WP_027488219.1

4. N-Acetyl-D-glucosamine(anhydrous)N-Acetylmuramyl-tetrapeptide amidase (periplasm)
   N-Acetyl-D-glucosamine(anhydrous)N-Acetylmuramyl-tetrapeptide + H2O -> L-alanine-D-glutamate-meso-2,6-diaminoheptanedioate-D-alanine + N-Acetyl-D-glucosamine(anhydrous)N-Acetylmuramic acid  (periplasm)
   Genes: WP_027488023.1 or WP_084268354.1

5. Tetrapeptide (LalaDgluMdapDala) transport via ABC system (periplasm)
   ATP [cytosol] + H2O [cytosol] + L-alanine-D-glutamate-meso-2,6-diaminoheptanedioate-D-alanine [periplasm] -> L-alanine-D-glutamate-meso-2,6-diaminoheptanedioate-D-alanine [cytosol] + ADP [cytosol] + H+ [cytosol] + Phosphate [cytosol]
   Genes: WP_027486002.1 and WP_027486003.1 and WP_037066213.1 and WP_037067913.1 and WP_037067969.1

6. Tetrapeptide L,D-carboxypeptidase
   L-alanine-D-glutamate-meso-2,6-diaminoheptanedioate-D-alanine + H2O -> L-alanine-D-glutamate-meso-2,6-diaminoheptanedioate + D-Alanine  (cytosol)

7. UDP-N-acetylmuramate:L-alanyl-gamma-D-glutamyl-meso-diaminopimelate ligase
   L-alanine-D-glutamate-meso-2,6-diaminoheptanedioate + ATP + UDP-N-acetylmuramate -> ADP + H+ + Phosphate + UDP-N-acetylmuramoyl-L-alanyl-D-gamma-glutamyl-meso-2,6-diaminopimelate  (cytosol)

8. GlcNAc-anhMurNAc tetrapeptide transport in via proton symport (periplasm)
   N-Acetyl-D-glucosamine(anhydrous)N-Acetylmuramyl-tetrapeptide [periplasm] + H+ [periplasm] -> N-Acetyl-D-glucosamine(anhydrous)N-Acetylmuramyl-tetrapeptide [cytosol] + H+ [cytosol]

9. N-Acetyl-D-glucosamine(anhydrous)N-Acetylmuramyl-tetrapeptide amidase
   N-Acetyl-D-glucosamine(anhydrous)N-Acetylmuramyl-tetrapeptide + H2O -> L-alanine-D-glutamate-meso-2,6-diaminoheptanedioate-D-alanine + N-Acetyl-D-glucosamine(anhydrous)N-Acetylmuramic acid  (cytosol)
   Genes: WP_027488023.1 or WP_027488032.1

10. N-Acetyl-D-glucosamine(anhydrous)N-Acetylmuramyl beta -1,4-N-acetylglucosaminidase
   N-Acetyl-D-glucosamine(anhydrous)N-Acetylmuramic acid + H2O -> N-Acetyl-D-glucosamine + 1,6-anhydrous-N-Acetylmuramate  (cytosol)
   Genes: WP_027488530.1

11. N-acetylglucosamine kinase, EC 2.7.1.59
   N-Acetyl-D-glucosamine + ATP -> N-Acetyl-D-glucosamine 6-phosphate + ADP + H+  (cytosol)
   Genes: WP_027487425.1

12. 1,6-anhydrous-N-Acetylmuramate kinase
   1,6-anhydrous-N-Acetylmuramate + ATP + H2O -> N-acetylmuramate 6-phosphate + ADP + H+  (cytosol)
   Genes: WP_027486421.1

13. N-Acetyl-D-glucosamine(anhydrous)N-Acetylmuramyl-tetrapeptide L,D-carboxypeptidase
   N-Acetyl-D-glucosamine(anhydrous)N-Acetylmuramyl-tetrapeptide + H2O -> D-Alanine + N-Acetyl-D-glucosamine(anhydrous)N-Acetylmuramyl-tripeptide  (cytosol)

14. N-Acetyl-D-glucosamine(anhydrous)N-Acetylmuramyl-tripeptide amidase
   N-Acetyl-D-glucosamine(anhydrous)N-Acetylmuramyl-tripeptide + H2O -> L-alanine-D-glutamate-meso-2,6-diaminoheptanedioate + N-Acetyl-D-glucosamine(anhydrous)N-Acetylmuramic acid  (cytosol)
   Genes: WP_027488023.1 or WP_027488032.1

15. N-Acetyl-D-glucosamine(anhydrous)N-Acetylmuramyl-tripeptide beta -1,4-N-acetylglucosaminidase
   N-Acetyl-D-glucosamine(anhydrous)N-Acetylmuramyl-tripeptide + H2O -> N-Acetyl-D-glucosamine + 1,6-anhydrous-N-Acetylmuramyl-tripeptide  (cytosol)
   Genes: WP_027488530.1

16. Anhydrous-N-Acetylmuramyl-tripeptide amidase
   1,6-anhydrous-N-Acetylmuramyl-tripeptide + H2O -> L-alanine-D-glutamate-meso-2,6-diaminoheptanedioate + 1,6-anhydrous-N-Acetylmuramate  (cytosol)
   Genes: WP_027488023.1 or WP_027488032.1

17. N-Acetyl-D-glucosamine(anhydrous)N-Acetylmuramyl-tetrapeptide beta -1,4-N-acetylglucosaminidase
   N-Acetyl-D-glucosamine(anhydrous)N-Acetylmuramyl-tetrapeptide + H2O -> N-Acetyl-D-glucosamine + 1,6-anhydrous-N-Acetylmuramyl-tetrapeptide  (cytosol)
   Genes: WP_027488530.1

18. Anhydrous-N-Acetylmuramyl-tetrapeptide amidase
   1,6-anhydrous-N-Acetylmuramyl-tetrapeptide + H2O -> L-alanine-D-glutamate-meso-2,6-diaminoheptanedioate-D-alanine + 1,6-anhydrous-N-Acetylmuramate  (cytosol)
   Genes: WP_027488023.1 or WP_027488032.1

19. Murein D,D-endopeptidase (murein4px4p) (periplasm)
   H2O + Two disacharide linked murein units, tetrapeptide corsslinked tetrapeptide (A2pm->D-ala) (middle of chain) -> Two linked disacharide tetrapeptide murein units (uncrosslinked, middle of chain)  (periplasm)
   Genes: WP_027488712.1

20. Murein lytic transglycosylase (murein4p4p) (periplasm)
   Two linked disacharide tetrapeptide murein units (uncrosslinked, middle of chain) -> 2 N-Acetyl-D-glucosamine(anhydrous)N-Acetylmuramyl-tetrapeptide  (periplasm)
   Genes: WP_027486021.1 or WP_027487956.1 or WP_027488033.1 or WP_027488219.1

21. Murein L,D-endopeptidase (murein5px3p) (periplasm)
   H2O + Two disacharide linked murein units, pentapeptide corsslinked tripeptide (A2pm->A2pm) (middle of chain) -> Two linked disacharide pentapeptide and tripeptide murein units (uncrosslinked, middle of chain)  (periplasm)
   Genes: WP_027486352.1 or WP_027487135.1 or WP_027487206.1 or WP_051559054.1 or WP_084268417.1

22. Murein lytic transglycosylase (murein4p3p) (periplasm)
   Two linked disacharide tetrapeptide and tripeptide murein units (uncrosslinked, middle of chain) -> N-Acetyl-D-glucosamine(anhydrous)N-Acetylmuramyl-tripeptide + N-Acetyl-D-glucosamine(anhydrous)N-Acetylmuramyl-tetrapeptide  (periplasm)
   Genes: WP_027486021.1 or WP_027487956.1 or WP_027488033.1 or WP_027488219.1

23. N-Acetyl-D-glucosamine(anhydrous)N-Acetylmuramyl-tripeptide amidase (periplasm)
   N-Acetyl-D-glucosamine(anhydrous)N-Acetylmuramyl-tripeptide + H2O -> L-alanine-D-glutamate-meso-2,6-diaminoheptanedioate + N-Acetyl-D-glucosamine(anhydrous)N-Acetylmuramic acid  (periplasm)
   Genes: WP_027488023.1 or WP_084268354.1

24. Tripeptide (LalaDgluMdap) transport via ABC system (periplasm)
   ATP [cytosol] + H2O [cytosol] + L-alanine-D-glutamate-meso-2,6-diaminoheptanedioate [periplasm] -> L-alanine-D-glutamate-meso-2,6-diaminoheptanedioate [cytosol] + ADP [cytosol] + H+ [cytosol] + Phosphate [cytosol]
   Genes: WP_027486002.1 and WP_027486003.1 and WP_037066213.1 and WP_037067913.1 and WP_037067969.1

25. GlcNAc-anhMurNAc tripeptide transport in via proton symport (periplasm)
   N-Acetyl-D-glucosamine(anhydrous)N-Acetylmuramyl-tripeptide [periplasm] + H+ [periplasm] -> N-Acetyl-D-glucosamine(anhydrous)N-Acetylmuramyl-tripeptide [cytosol] + H+ [cytosol]

26. Murein lytic transglycosylase (murein3p3p) (periplasm)
   Two linked disacharide tripeptide murein units (uncrosslinked, middle of chain) -> 2 N-Acetyl-D-glucosamine(anhydrous)N-Acetylmuramyl-tripeptide  (periplasm)
   Genes: WP_027486021.1 or WP_027487956.1 or WP_027488033.1 or WP_027488219.1

Genes: WP_027486002.1, WP_027486003.1, WP_037066213.1, WP_037067913.1, WP_037067969.1, WP_027487425.1, WP_027488023.1, WP_027488032.1, WP_084268354.1, WP_027488530.1, WP_027486421.1, WP_027488712.1, WP_027486352.1, WP_027487135.1, WP_027487206.1, WP_051559054.1, WP_084268417.1, WP_027486021.1, WP_027487956.1, WP_027488033.1, WP_027488219.1